Nitrogen metabolism in Psychroflexus gondwanensis ACAM 44
Subsystem of EMBL GEMs Psychroflexus gondwanensis ACAM 44, a genome-scale metabolic model of Psychroflexus gondwanensis ACAM 44. It holds 6 reactions and 3 genes.
The model file names no subsystems; reactions are grouped by the subsystem or pathway that their identifiers have in BiGG, VMH, KEGG or MetaCyc, so a group may be only a fragment of its pathway.

1. Allantoinase (ALLTN), EC 3.5.2.5
   Allantoin + H2O → Allantoate + H+  (cytosol)
   Genes: WP_003444154.1

2. GLYCL 2 (GLYCL_2), EC 2.1.2.10
   CO2 + 5,10-Methylenetetrahydrofolate + NADH + Ammonium → Glycine + NAD+ + 5,6,7,8-Tetrahydrofolate  (cytosol)
   Genes: WP_003435363.1

3. Carboxylic acid dissociation (H2CO3D)
   CO2 + H2O ⇌ Carbonic acid  (cytosol)
   Genes: WP_003434533.1

4. Nitrite Reductase (Ubiquinole-8, periplasm) (NTRIR3pp)
   3 Ubiquinol-8 [cytosol] + 2 H+ [periplasm] + Nitrite [periplasm] → 3 Ubiquinone-8 [cytosol] + 2 H2O [periplasm] + Ammonium [periplasm]

5. Nitrite Reductase (Menaquinole-8, periplasm) (NTRIR4pp)
   3 Menaquinol 8 [cytosol] + 2 H+ [periplasm] + Nitrite [periplasm] → 3 Menaquinone 8 [cytosol] + 2 H2O [periplasm] + Ammonium [periplasm]

6. Ureidoglycolate hydrolase (UGLYCH), EC 3.5.3.19
   2 H+ + H2O + (-)-Ureidoglycolate → CO2 + Glyoxylate + 2 Ammonium  (cytosol)